Organism: Oryza glaberrima
Source: PlantRegMap (part 3 of 14)

Genes with the motif in their promoter, continued:
EPlOGLG00000007245, ORGLA04G0022400, ORGLA01G0273600, EPlOGLG00000034034, EPlOGLG00000036157, ORGLA01G0362100, ORGLA05G0027800, EPlOGLG00000020787, ORGLA11G0166200, ORGLA06G0012000, ORGLA12G0129500, EPlOGLG00000001100, ORGLA02G0280100, ORGLA05G0102000, EPlOGLG00000027012, EPlOGLG00000001118, ORGLA11G0145000, ORGLA11G0134100, ORGLA03G0301800, ORGLA11G0024700, EPlOGLG00000002620, ORGLA01G0395600, ORGLA08G0175500, ORGLA02G0314400, EPlOGLG00000026115,
EPlOGLG00000001826, ORGLA12G0155400, ORGLA11G0136700, ORGLA02G0035800, EPlOGLG00000036610, EPlOGLG00000033658, EPlOGLG00000001927, ORGLA04G0200700, EPlOGLG00000020910, EPlOGLG00000001255, EPlOGLG00000018697, EPlOGLG00000006485, ORGLA01G0033200, EPlOGLG00000030007, ORGLA06G0214900, EPlOGLG00000039831, ORGLA01G0280400, ORGLA03G0363300, EPlOGLG00000034607, ORGLA02G0025500, ORGLA10G0168000, ORGLA06G0283100, ORGLA11G0009300, ORGLA11G0107900, EPlOGLG00000002271,
ORGLA10G0112900, ORGLA10G0136200, ORGLA01G0144000, EPlOGLG00000034602, EPlOGLG00000036630, EPlOGLG00000032974, ORGLA09G0035000, EPlOGLG00000009768, EPlOGLG00000002176, ORGLA03G0039400, ORGLA12G0075500, ORGLA04G0143900, EPlOGLG00000036217, EPlOGLG00000039796, ORGLA07G0193800, ORGLA04G0261900, ORGLA03G0034100, EPlOGLG00000011987, EPlOGLG00000032415, ORGLA05G0115600, ORGLA01G0392800, ORGLA11G0064700, ORGLA03G0178900, ORGLA01G0395800, ORGLA06G0066600,
ORGLA12G0112400, EPlOGLG00000006478, ORGLA04G0168800, EPlOGLG00000031775, ORGLA03G0331200, ORGLA04G0230200, ORGLA03G0009100, ORGLA03G0287300, ORGLA11G0108600, EPlOGLG00000026069, ORGLA12G0151200, ORGLA12G0136200, ORGLA01G0099200, ORGLA04G0022500, ORGLA08G0145800, ORGLA02G0261400, ORGLA05G0114600, EPlOGLG00000037348, ORGLA12G0199000, ORGLA07G0157000, ORGLA06G0134000, ORGLA11G0220100, EPlOGLG00000018628, EPlOGLG00000029553, ORGLA07G0267300,
EPlOGLG00000030774, ORGLA10G0139200, ORGLA10G0066900, ORGLA03G0139800, ORGLA07G0065300, EPlOGLG00000010564, ORGLA05G0200200, ORGLA03G0151200, EPlOGLG00000029760, EPlOGLG00000016285, EPlOGLG00000037666, ORGLA06G0095000, ORGLA05G0218700, ORGLA04G0255800, ORGLA10G0076000, ORGLA08G0029000, EPlOGLG00000001896, EPlOGLG00000004369, ORGLA01G0274400, ORGLA03G0042700, EPlOGLG00000028014, EPlOGLG00000032354, EPlOGLG00000023601, EPlOGLG00000033645, ORGLA10G0131100,
ORGLA08G0057400, ORGLA06G0158200, EPlOGLG00000040187, ORGLA01G0166100, ORGLA02G0049700, ORGLA06G0156100, ORGLA12G0148200, ORGLA01G0226100, ORGLA10G0144400, EPlOGLG00000035988, EPlOGLG00000021801, ORGLA11G0064000, EPlOGLG00000031314, ORGLA06G0177200, ORGLA10G0144700, EPlOGLG00000020183, ORGLA09G0015900, ORGLA03G0366100, ORGLA06G0016600, ORGLA08G0064400, ORGLA07G0261300, ORGLA10G0140700, EPlOGLG00000024274, EPlOGLG00000015606, ORGLA03G0227300,
ORGLA06G0133400, EPlOGLG00000024552, ORGLA01G0286600, ORGLA08G0098000, EPlOGLG00000028789, ORGLA03G0341200, EPlOGLG00000041045, Ogl11g0039H06_13, EPlOGLG00000030803, ORGLA02G0228700, EPlOGLG00000035542, ORGLA03G0316700, ORGLA09G0115700, ORGLA11G0002100, ORGLA06G0033100, ORGLA06G0156700, ORGLA04G0278400, ORGLA01G0199600, ORGLA07G0027300, EPlOGLG00000000744, ORGLA05G0112700, ORGLA09G0012800, ORGLA02G0028100, ORGLA10G0126400, EPlOGLG00000005017,
ORGLA03G0385100, ORGLA04G0219700, ORGLA05G0050900, EPlOGLG00000034484, ORGLA02G0015100, ORGLA03G0214600, ORGLA07G0131800, ORGLA04G0117000, ORGLA07G0257700, ORGLA07G0047400, ORGLA07G0170300, EPlOGLG00000002187, ORGLA01G0115300, ORGLA11G0188900, ORGLA06G0037300, ORGLA03G0315400, ORGLA06G0130200, ORGLA06G0055400, ORGLA03G0313600, EPlOGLG00000016957, EPlOGLG00000002901, ORGLA04G0152500, EPlOGLG00000032329, EPlOGLG00000033238, EPlOGLG00000006065,
EPlOGLG00000017003, EPlOGLG00000002392, EPlOGLG00000038241, EPlOGLG00000023154, ORGLA04G0078000, ORGLA03G0076600, ORGLA07G0262800, ORGLA09G0001300, EPlOGLG00000026971, EPlOGLG00000039701, ORGLA03G0100000, ORGLA04G0169100, EPlOGLG00000023767, ORGLA04G0178600, ORGLA06G0281900, EPlOGLG00000014772, ORGLA09G0034600, ORGLA07G0007900, EPlOGLG00000000977, EPlOGLG00000019764, ORGLA03G0229300, ORGLA04G0159500, ORGLA08G0218800, ORGLA06G0026600, ORGLA03G0293000,
ORGLA07G0029000, EPlOGLG00000032257, ORGLA03G0036100, ORGLA10G0024800, ORGLA06G0167200, EPlOGLG00000001662, EPlOGLG00000011684, ORGLA05G0060300, EPlOGLG00000031835, ORGLA06G0059600, ORGLA02G0174200, ORGLA03G0312400, EPlOGLG00000010856, EPlOGLG00000020916, ORGLA11G0028200, ORGLA03G0348900, EPlOGLG00000032851, EPlOGLG00000002017, ORGLA03G0189400, ORGLA07G0113200, ORGLA05G0198800, ORGLA09G0178000, EPlOGLG00000031454, ORGLA02G0234600, EPlOGLG00000037004,
ORGLA06G0289900, ORGLA05G0091900, EPlOGLG00000019108, ORGLA12G0011900, ORGLA03G0000200, ORGLA02G0037500, ORGLA12G0130600, ORGLA08G0061500, ORGLA07G0115500, ORGLA12G0128100, EPlOGLG00000017363, ORGLA04G0230700, ORGLA03G0321900, ORGLA11G0131700, EPlOGLG00000010608, ORGLA06G0155300, ORGLA04G0098600, ORGLA02G0211100, EPlOGLG00000001297, EPlOGLG00000018071, EPlOGLG00000029773, EPlOGLG00000014421, ORGLA03G0003600, ORGLA02G0251000, EPlOGLG00000015485,
ORGLA04G0070900, EPlOGLG00000028660, ORGLA01G0267000, EPlOGLG00000003108, ORGLA02G0146900, ORGLA08G0116300, EPlOGLG00000024189, ORGLA07G0114200, EPlOGLG00000011104, ORGLA02G0276100, EPlOGLG00000033482, EPlOGLG00000037852, ORGLA07G0045800, EPlOGLG00000019852, ORGLA12G0005900, EPlOGLG00000031914, EPlOGLG00000019879, ORGLA02G0222600, ORGLA01G0154200, ORGLA05G0025900, ORGLA04G0273800, EPlOGLG00000002072, ORGLA07G0057300, ORGLA03G0327800, EPlOGLG00000001890,
ORGLA11G0052300, ORGLA01G0391400, EPlOGLG00000019558, ORGLA10G0084100, ORGLA01G0253900, ORGLA02G0287200, ORGLA02G0081500, EPlOGLG00000017990, ORGLA05G0105600, EPlOGLG00000031029, ORGLA03G0192400, ORGLA06G0056500, ORGLA12G0044700, ORGLA10G0034800, ORGLA09G0105700, ORGLA02G0169500, ORGLA05G0011100, EPlOGLG00000030093, ORGLA04G0211400, ORGLA01G0153500, ORGLA03G0417700, EPlOGLG00000003914, EPlOGLG00000002158, ORGLA04G0253000, ORGLA03G0215800,
ORGLA09G0174100, ORGLA01G0187800, EPlOGLG00000039539, ORGLA10G0144200, ORGLA01G0308700, ORGLA10G0129700, EPlOGLG00000021153, ORGLA01G0400500, ORGLA03G0310600, EPlOGLG00000035672, EPlOGLG00000019903, EPlOGLG00000002318, EPlOGLG00000002521, ORGLA01G0129500, ORGLA12G0032400, ORGLA06G0127200, ORGLA06G0143500, EPlOGLG00000010311, ORGLA10G0055400, ORGLA12G0141600, ORGLA09G0013800, ORGLA02G0092900, EPlOGLG00000001659, ORGLA03G0320000, ORGLA03G0213400,
ORGLA12G0036300, ORGLA06G0086400, ORGLA04G0083000, EPlOGLG00000038582, ORGLA06G0016700, ORGLA01G0325000, EPlOGLG00000003083, EPlOGLG00000008592, ORGLA06G0170000, EPlOGLG00000028478, ORGLA04G0220900, EPlOGLG00000031563, EPlOGLG00000016191, EPlOGLG00000025682, ORGLA09G0005600, ORGLA02G0013400, ORGLA02G0258400, EPlOGLG00000009922, EPlOGLG00000020836, EPlOGLG00000031460, ORGLA05G0224900, ORGLA06G0135300, ORGLA02G0247000, ORGLA01G0334100, EPlOGLG00000020271,
ORGLA01G0065900, ORGLA10G0151700, ORGLA05G0007500, ORGLA05G0223800, ORGLA07G0217000, ORGLA06G0142900, EPlOGLG00000031718, EPlOGLG00000007640, ORGLA08G0097200, EPlOGLG00000020860, ORGLA01G0357500, ORGLA01G0137600, ORGLA09G0049600, ORGLA10G0073900, ORGLA03G0271200, ORGLA03G0237000, ORGLA06G0033000, EPlOGLG00000031425, ORGLA03G0091700, ORGLA11G0082500, EPlOGLG00000024644, ORGLA06G0023000, ORGLA03G0248000, EPlOGLG00000002378, ORGLA07G0151800,
ORGLA01G0260800, ORGLA07G0253100, ORGLA09G0034100, ORGLA03G0155500, EPlOGLG00000001022, EPlOGLG00000004421, EPlOGLG00000031911, EPlOGLG00000029911, ORGLA04G0048100, EPlOGLG00000030054, ORGLA03G0331800, ORGLA05G0106500, ORGLA02G0174400, ORGLA03G0223900, ORGLA07G0174100, ORGLA02G0047800, EPlOGLG00000006129, EPlOGLG00000019333, ORGLA06G0254500, ORGLA02G0043200, ORGLA03G0236200, EPlOGLG00000039809, ORGLA12G0160800, ORGLA09G0006100, ORGLA06G0121000,
ORGLA03G0240100, ORGLA04G0089300, EPlOGLG00000014108, ORGLA03G0014700, ORGLA01G0158600, EPlOGLG00000037177, ORGLA05G0087100, EPlOGLG00000034582, ORGLA05G0087800, EPlOGLG00000023978, ORGLA04G0282000, ORGLA11G0030000, ORGLA03G0074200, ORGLA08G0074200, ORGLA12G0043000, EPlOGLG00000031037, ORGLA09G0021100, ORGLA03G0134200, ORGLA01G0009900, ORGLA01G0116200, ORGLA03G0059600, ORGLA02G0024400, EPlOGLG00000016323, EPlOGLG00000018588, EPlOGLG00000018616,
EPlOGLG00000016932, EPlOGLG00000003360, ORGLA02G0078700, ORGLA08G0063500, ORGLA06G0223200, EPlOGLG00000004092, ORGLA04G0172200, ORGLA01G0070200, ORGLA04G0231600, ORGLA01G0220800, ORGLA02G0079100, ORGLA02G0314000, EPlOGLG00000030837, ORGLA08G0003600, ORGLA08G0211500, EPlOGLG00000040967, ORGLA01G0332200, EPlOGLG00000028322, ORGLA10G0114000, ORGLA04G0140400, ORGLA01G0075300, ORGLA06G0214500, ORGLA03G0262200, EPlOGLG00000003103, ORGLA11G0076500,
ORGLA04G0184300, ORGLA02G0330800, ORGLA01G0355400, ORGLA04G0034900, ORGLA04G0127500, ORGLA07G0038900, ORGLA02G0217900, EPlOGLG00000006290, EPlOGLG00000008533, EPlOGLG00000009819, ORGLA04G0145600, ORGLA08G0018900, EPlOGLG00000024440, ORGLA07G0034900, EPlOGLG00000001894, EPlOGLG00000018500, ORGLA03G0075900, ORGLA10G0146200, ORGLA01G0149700, EPlOGLG00000014254, ORGLA09G0164400, ORGLA01G0347100, ORGLA05G0041900, EPlOGLG00000011843, ORGLA03G0180100,
EPlOGLG00000020024, ORGLA06G0189000, EPlOGLG00000024543, EPlOGLG00000018869, ORGLA01G0048300, ORGLA01G0165700, EPlOGLG00000027184, ORGLA05G0196600, ORGLA01G0087300, ORGLA05G0241800, ORGLA04G0002600, ORGLA03G0087400, ORGLA05G0209300, EPlOGLG00000030735, ORGLA04G0063300, EPlOGLG00000005969, ORGLA01G0289700, EPlOGLG00000005955, ORGLA10G0032900, EPlOGLG00000011441, ORGLA10G0042600, ORGLA07G0052100, ORGLA07G0261200, ORGLA11G0209900, EPlOGLG00000037539,
EPlOGLG00000034272, ORGLA05G0095900, ORGLA12G0161600, ORGLA04G0183700, ORGLA02G0240400, EPlOGLG00000030953, ORGLA05G0013900, ORGLA08G0224400, ORGLA03G0090300, EPlOGLG00000014461, EPlOGLG00000005307, EPlOGLG00000025370, EPlOGLG00000014409, EPlOGLG00000031396, ORGLA12G0043200, ORGLA06G0148700, ORGLA01G0178400, ORGLA08G0190500, ORGLA05G0143900, ORGLA03G0051300, EPlOGLG00000003182, ORGLA03G0250700, ORGLA11G0115700, ORGLA12G0186100, ORGLA03G0372300,
ORGLA01G0407300, ORGLA07G0171500, ORGLA08G0034600, EPlOGLG00000034281, ORGLA02G0333900, EPlOGLG00000025997, ORGLA08G0119600, EPlOGLG00000016735, ORGLA02G0147000, ORGLA01G0311500, ORGLA02G0025400, EPlOGLG00000021618, EPlOGLG00000001114, ORGLA03G0144900, ORGLA07G0258900, ORGLA07G0228200, ORGLA10G0149900, EPlOGLG00000033886, EPlOGLG00000041018, EPlOGLG00000035472, EPlOGLG00000029129, ORGLA12G0204900, ORGLA06G0112500, ORGLA04G0262700, EPlOGLG00000002244,
EPlOGLG00000003101, ORGLA09G0008100, EPlOGLG00000030042, EPlOGLG00000035181, ORGLA03G0041200, ORGLA02G0320100, ORGLA10G0152000, ORGLA09G0024700, ORGLA01G0395100, ORGLA03G0320900, EPlOGLG00000027198, ORGLA04G0098900, ORGLA08G0114900, ORGLA04G0238200, ORGLA03G0108600, ORGLA09G0168000, ORGLA02G0355000, ORGLA11G0215500, ORGLA07G0098200, ORGLA01G0225700, EPlOGLG00000031641, EPlOGLG00000033930, EPlOGLG00000000888, EPlOGLG00000014955, EPlOGLG00000014249,
ORGLA05G0100800, ORGLA11G0198600, EPlOGLG00000013127, ORGLA05G0206200, EPlOGLG00000036123, ORGLA05G0171000, EPlOGLG00000035205, ORGLA03G0291600, EPlOGLG00000019642, ORGLA12G0086800, EPlOGLG00000008150, ORGLA01G0199700, ORGLA01G0315100, EPlOGLG00000002287, ORGLA01G0104900, ORGLA06G0133200, EPlOGLG00000001806, EPlOGLG00000039137, ORGLA03G0196000, ORGLA02G0232100, ORGLA02G0335000, EPlOGLG00000002284, ORGLA05G0112900, ORGLA02G0252100, ORGLA08G0058200,
EPlOGLG00000032697, ORGLA02G0352700, ORGLA11G0104100, ORGLA12G0069700, ORGLA10G0163900, ORGLA12G0031500, ORGLA04G0103500, ORGLA05G0216600, EPlOGLG00000029648, EPlOGLG00000040962, ORGLA06G0041000, EPlOGLG00000038825, ORGLA11G0106700, EPlOGLG00000002324, ORGLA06G0154600, ORGLA01G0256100, EPlOGLG00000020861, ORGLA09G0160200, ORGLA08G0215200, ORGLA08G0100100, ORGLA09G0164600, ORGLA01G0120900, ORGLA07G0032000, ORGLA01G0038600, ORGLA04G0150100,
EPlOGLG00000024204, EPlOGLG00000004587, EPlOGLG00000001811, ORGLA04G0021600, ORGLA01G0190500, ORGLA04G0100900, EPlOGLG00000039663, ORGLA11G0061200, ORGLA08G0165300, ORGLA07G0148500, ORGLA08G0140400, ORGLA02G0154900, ORGLA03G0254300, ORGLA12G0092700, ORGLA05G0068700, EPlOGLG00000001919, ORGLA05G0234300, ORGLA12G0169300, EPlOGLG00000005337, ORGLA07G0135700, ORGLA03G0391100, EPlOGLG00000034170, ORGLA03G0213800, EPlOGLG00000026821, ORGLA01G0079500,
EPlOGLG00000026305, ORGLA06G0083300, ORGLA01G0311000, ORGLA07G0154800, ORGLA07G0157600, ORGLA01G0292000, EPlOGLG00000036310, ORGLA08G0123600, EPlOGLG00000034394, EPlOGLG00000026348, EPlOGLG00000032631, ORGLA01G0223300, ORGLA02G0040700, ORGLA02G0208300, ORGLA01G0207100, ORGLA05G0077000, ORGLA10G0016300, EPlOGLG00000039609, ORGLA03G0080100, ORGLA07G0122500, EPlOGLG00000016786, EPlOGLG00000025928, EPlOGLG00000018455, ORGLA12G0049600, ORGLA07G0195200,
ORGLA02G0270100, ORGLA01G0089200, ORGLA07G0047800, ORGLA01G0066900, EPlOGLG00000005389, ORGLA03G0260300, EPlOGLG00000027348, ORGLA06G0028700, EPlOGLG00000003057, ORGLA11G0026300, ORGLA11G0026000, ORGLA02G0191500, ORGLA11G0005700, EPlOGLG00000002180, ORGLA06G0218000, ORGLA12G0203400, ORGLA06G0167700, EPlOGLG00000001639, ORGLA09G0102300, ORGLA06G0067900, EPlOGLG00000033869, EPlOGLG00000002170, ORGLA06G0186100, ORGLA06G0097900, ORGLA01G0097000,
EPlOGLG00000006941, EPlOGLG00000014756, ORGLA05G0104700, ORGLA05G0024700, ORGLA02G0134200, ORGLA06G0295100, EPlOGLG00000039141, EPlOGLG00000001623, ORGLA08G0147300, ORGLA03G0090900, EPlOGLG00000020786, ORGLA06G0290400, ORGLA03G0039200, ORGLA07G0076500, ORGLA06G0067300, ORGLA12G0179900, EPlOGLG00000041100, ORGLA12G0035200, ORGLA09G0030500, EPlOGLG00000012344, EPlOGLG00000020459, ORGLA02G0025900, ORGLA09G0033300, ORGLA03G0152400, ORGLA11G0130000,
ORGLA01G0263000, ORGLA02G0143200, EPlOGLG00000001976, EPlOGLG00000002321, ORGLA12G0164800, ORGLA04G0262600, ORGLA02G0315100, ORGLA02G0176500, EPlOGLG00000001957, ORGLA11G0161000, ORGLA11G0047500, ORGLA05G0005500, ORGLA12G0120700, ORGLA03G0288500, EPlOGLG00000036090, EPlOGLG00000035216, ORGLA09G0073200, EPlOGLG00000032313, ORGLA11G0158100, ORGLA06G0276500, ORGLA02G0095100, ORGLA11G0011300, ORGLA03G0130400, ORGLA07G0078900, ORGLA03G0255100,
EPlOGLG00000000812, ORGLA03G0120900, ORGLA10G0150000, ORGLA07G0251400, ORGLA05G0206400, ORGLA02G0218900, ORGLA02G0162600, ORGLA01G0134300, ORGLA07G0175500, ORGLA09G0136000, EPlOGLG00000031630, ORGLA04G0138900, ORGLA12G0068600, ORGLA11G0153600, ORGLA08G0025400, ORGLA01G0367000, ORGLA06G0115600, EPlOGLG00000015827, ORGLA03G0306700, ORGLA04G0022200, ORGLA02G0141600, EPlOGLG00000018705, ORGLA09G0140000, ORGLA09G0132700, ORGLA11G0025400,
ORGLA07G0018200, ORGLA02G0032000, ORGLA08G0099800, ORGLA11G0053100, ORGLA01G0160600, ORGLA11G0064900, EPlOGLG00000019336, ORGLA02G0260400, ORGLA11G0200500, ORGLA08G0083700, ORGLA03G0286100, EPlOGLG00000040029, ORGLA01G0054400, ORGLA08G0131200, ORGLA07G0003700, EPlOGLG00000022124, EPlOGLG00000014288, ORGLA08G0070200, EPlOGLG00000041072, ORGLA10G0108000, ORGLA02G0343800, ORGLA04G0042900, ORGLA03G0305100, EPlOGLG00000001808, ORGLA11G0033800,
ORGLA09G0055200, ORGLA03G0380000, ORGLA02G0135900, ORGLA06G0055300, EPlOGLG00000002035, ORGLA09G0170800, EPlOGLG00000018482, EPlOGLG00000001289, EPlOGLG00000013446, EPlOGLG00000003920, ORGLA02G0037400, EPlOGLG00000007248, ORGLA01G0354500, EPlOGLG00000021787, EPlOGLG00000016945, ORGLA10G0008100, EPlOGLG00000017703, EPlOGLG00000012126, ORGLA06G0087500, ORGLA02G0320500, ORGLA07G0085600, ORGLA04G0121700, ORGLA02G0132300, ORGLA06G0237600, ORGLA06G0089200,
EPlOGLG00000014996, ORGLA01G0046600, EPlOGLG00000018021, ORGLA01G0413100, EPlOGLG00000001854, ORGLA08G0078900, EPlOGLG00000008487, ORGLA02G0138900, ORGLA07G0162400, EPlOGLG00000000160, EPlOGLG00000034231, EPlOGLG00000030059, ORGLA12G0161300, ORGLA02G0190400, ORGLA03G0057600, ORGLA07G0085400, EPlOGLG00000015026, EPlOGLG00000012741, ORGLA08G0167500, ORGLA05G0225400, ORGLA01G0043200, EPlOGLG00000041041, EPlOGLG00000009178, EPlOGLG00000037768, ORGLA06G0167000,
ORGLA01G0262000, ORGLA11G0054000, EPlOGLG00000025426, EPlOGLG00000025936, ORGLA05G0055200, ORGLA01G0241500, ORGLA01G0083400, ORGLA01G0290100, ORGLA11G0153200, EPlOGLG00000004817, ORGLA12G0196100, ORGLA05G0069000, ORGLA03G0046800, ORGLA05G0155800, ORGLA06G0151200, ORGLA01G0363000, ORGLA12G0087800, ORGLA10G0012600, ORGLA02G0075300, EPlOGLG00000026308, ORGLA03G0332100, ORGLA02G0206500, EPlOGLG00000021783, ORGLA02G0360800, ORGLA05G0049400,
ORGLA01G0056600, EPlOGLG00000011006, ORGLA03G0252000, ORGLA01G0020100, EPlOGLG00000018470, ORGLA01G0181800, ORGLA02G0297600, ORGLA01G0008300, ORGLA03G0170600, EPlOGLG00000008065, ORGLA01G0296800, ORGLA02G0317700, ORGLA04G0094700, ORGLA06G0070400, ORGLA12G0146900, ORGLA02G0346700, ORGLA12G0145200, ORGLA09G0067100, ORGLA01G0237200, ORGLA01G0149500, EPlOGLG00000032701, ORGLA12G0004800, EPlOGLG00000019400, EPlOGLG00000002304, ORGLA07G0169000,
EPlOGLG00000010427, EPlOGLG00000026168, ORGLA12G0120100, EPlOGLG00000032720, EPlOGLG00000031831, EPlOGLG00000003375, ORGLA10G0066800, ORGLA12G0055200, ORGLA01G0248800, ORGLA03G0258300, ORGLA10G0011100, ORGLA11G0200200, EPlOGLG00000004454, ORGLA03G0368200, EPlOGLG00000005722, EPlOGLG00000016438, ORGLA03G0208800, ORGLA12G0172100, EPlOGLG00000039213, EPlOGLG00000018867, ORGLA02G0003500, ORGLA03G0098200, ORGLA08G0130700, ORGLA11G0184300, ORGLA11G0004900,
ORGLA06G0202700, ORGLA03G0060000, ORGLA01G0035800, EPlOGLG00000030847, ORGLA07G0171900, EPlOGLG00000018028, EPlOGLG00000026546, EPlOGLG00000007892, ORGLA07G0200300, EPlOGLG00000040950, ORGLA01G0172700, ORGLA07G0252100, ORGLA12G0152300, ORGLA07G0052200, ORGLA08G0134000, ORGLA01G0074900, ORGLA04G0156000, EPlOGLG00000031528, ORGLA07G0135200, EPlOGLG00000032649, ORGLA07G0261600, EPlOGLG00000017742, EPlOGLG00000039303, ORGLA04G0200500, ORGLA03G0240200,
EPlOGLG00000017751, ORGLA09G0063800, ORGLA06G0165500, ORGLA01G0180700, ORGLA10G0085100, EPlOGLG00000027137, ORGLA03G0133000, ORGLA08G0055800, ORGLA03G0388200, ORGLA01G0388800, EPlOGLG00000026284, ORGLA04G0179400, EPlOGLG00000019781, ORGLA04G0109600, ORGLA02G0321400, ORGLA10G0128400, ORGLA03G0200600, ORGLA01G0296700, ORGLA11G0180300, EPlOGLG00000032362, EPlOGLG00000028847, EPlOGLG00000032721, ORGLA09G0058700, ORGLA06G0116800, EPlOGLG00000008764,
ORGLA02G0096700, EPlOGLG00000008960, ORGLA02G0124500, ORGLA06G0036500, ORGLA05G0149700, ORGLA06G0204000, EPlOGLG00000002773, ORGLA04G0031200, ORGLA12G0039300, ORGLA01G0243100, ORGLA08G0212600, ORGLA07G0206700, ORGLA07G0124100, ORGLA05G0052700, ORGLA08G0064000, EPlOGLG00000024572, ORGLA06G0178000, ORGLA01G0072800, EPlOGLG00000004282, ORGLA08G0070900, ORGLA01G0124300, EPlOGLG00000032664, ORGLA09G0119300, ORGLA01G0253800, ORGLA08G0042300,
EPlOGLG00000005597, ORGLA01G0187500, ORGLA12G0105600, EPlOGLG00000030204, ORGLA11G0044800, EPlOGLG00000007074, EPlOGLG00000017812, ORGLA01G0090000, ORGLA09G0025200, EPlOGLG00000039736, ORGLA09G0114600, ORGLA04G0078300, ORGLA04G0212500, ORGLA12G0122300, ORGLA01G0154300, ORGLA07G0214800, ORGLA04G0221400, ORGLA03G0063400, ORGLA03G0050800, ORGLA12G0173100, EPlOGLG00000018439, ORGLA12G0054300, EPlOGLG00000034294, ORGLA02G0007100, ORGLA05G0016800,
ORGLA10G0122300, ORGLA12G0073000, ORGLA01G0087400, ORGLA11G0031000, ORGLA05G0073900, ORGLA10G0151600, EPlOGLG00000015491, ORGLA07G0268300, ORGLA01G0250900, ORGLA01G0188100, ORGLA11G0099800, ORGLA02G0330000, EPlOGLG00000032654, ORGLA09G0090600, ORGLA04G0190700, ORGLA01G0380400, ORGLA02G0242900, ORGLA04G0090100, EPlOGLG00000006764, ORGLA01G0272700, ORGLA02G0177200, ORGLA01G0070700, ORGLA07G0177400, EPlOGLG00000003133, ORGLA06G0153800,
EPlOGLG00000032348, EPlOGLG00000020575, ORGLA03G0290400, EPlOGLG00000015990, ORGLA03G0077000, ORGLA06G0292100, ORGLA03G0207000, ORGLA06G0075400, EPlOGLG00000018929, EPlOGLG00000033759, EPlOGLG00000037456, ORGLA03G0387200, EPlOGLG00000001219, ORGLA06G0129000, ORGLA12G0090000, ORGLA06G0074500, ORGLA04G0117900, ORGLA04G0096500, EPlOGLG00000007555, ORGLA02G0259000, ORGLA08G0183900, ORGLA07G0118900, ORGLA06G0133000, EPlOGLG00000001844, ORGLA08G0061400,
EPlOGLG00000019570, ORGLA03G0214700, EPlOGLG00000032614, ORGLA06G0055600, EPlOGLG00000031371, EPlOGLG00000033987, ORGLA09G0182500, ORGLA12G0006400, ORGLA02G0177500, ORGLA03G0035200, ORGLA01G0013400, ORGLA06G0125300, EPlOGLG00000026225, ORGLA05G0114300, ORGLA08G0143700, EPlOGLG00000031470, EPlOGLG00000031316, EPlOGLG00000032632, EPlOGLG00000025094, ORGLA01G0100900, ORGLA06G0266000, EPlOGLG00000013288, ORGLA01G0393400, EPlOGLG00000026238, ORGLA10G0133800,
ORGLA12G0130000, ORGLA06G0072800, ORGLA01G0311100, ORGLA03G0009900, ORGLA05G0061600, ORGLA05G0210300, EPlOGLG00000023123, ORGLA01G0242300, EPlOGLG00000034357, ORGLA06G0197900, EPlOGLG00000024417, ORGLA04G0015600, ORGLA06G0076000, ORGLA02G0088800, EPlOGLG00000025347, ORGLA02G0350800, EPlOGLG00000031554, ORGLA09G0138400, EPlOGLG00000018872, EPlOGLG00000019374, ORGLA01G0179800, ORGLA03G0135000, EPlOGLG00000007638, ORGLA03G0251800, ORGLA04G0068900,
EPlOGLG00000024164, EPlOGLG00000018394, ORGLA10G0032400, ORGLA01G0318200, EPlOGLG00000016832, EPlOGLG00000001983, EPlOGLG00000010266, ORGLA01G0104300, ORGLA06G0063700, ORGLA10G0142000, EPlOGLG00000012600, ORGLA07G0159600, ORGLA01G0308000, ORGLA02G0346200, ORGLA09G0085200, ORGLA06G0114200, EPlOGLG00000024532, EPlOGLG00000040134, ORGLA04G0190300, ORGLA07G0241600, EPlOGLG00000039640, EPlOGLG00000002778, EPlOGLG00000037300, EPlOGLG00000020880, EPlOGLG00000016004,
ORGLA08G0023400, EPlOGLG00000019129, EPlOGLG00000007992, ORGLA03G0017000, ORGLA07G0165800, ORGLA01G0262300, ORGLA04G0128000, ORGLA09G0114700, EPlOGLG00000014519, ORGLA01G0054600, ORGLA03G0377400, ORGLA07G0036000, EPlOGLG00000003097, ORGLA03G0263200, ORGLA03G0168100, ORGLA03G0345900, ORGLA11G0107600, ORGLA05G0131700, ORGLA05G0197000, EPlOGLG00000003536, ORGLA04G0037200, ORGLA05G0245800, ORGLA02G0051800, ORGLA09G0027500, ORGLA10G0153000,
EPlOGLG00000033887, EPlOGLG00000031428, ORGLA07G0110400, ORGLA07G0166600, ORGLA11G0000900, ORGLA02G0113100, ORGLA08G0203000, EPlOGLG00000024264, ORGLA02G0099900, ORGLA03G0323500, ORGLA01G0211500, EPlOGLG00000032319, EPlOGLG00000012121, ORGLA10G0004700, ORGLA07G0179000, ORGLA11G0049300, EPlOGLG00000032556, EPlOGLG00000020225, ORGLA09G0144300, EPlOGLG00000015471, EPlOGLG00000034058, EPlOGLG00000039713, ORGLA10G0067500, ORGLA03G0390400, ORGLA07G0125800,
ORGLA01G0060300, EPlOGLG00000002153, EPlOGLG00000023966, ORGLA07G0161200, EPlOGLG00000037519, ORGLA03G0334900, ORGLA03G0336300, ORGLA01G0395700, EPlOGLG00000006534, EPlOGLG00000030427, EPlOGLG00000034407, EPlOGLG00000031804, ORGLA01G0213000, ORGLA02G0002100, EPlOGLG00000040943, ORGLA05G0214400, ORGLA08G0041900, ORGLA05G0104800, ORGLA10G0101600, ORGLA10G0082400, ORGLA08G0223600, EPlOGLG00000036073, ORGLA05G0008300, EPlOGLG00000019263, ORGLA09G0129900,
ORGLA09G0096100, ORGLA03G0311000, ORGLA03G0168500, ORGLA01G0006700, ORGLA11G0223100, EPlOGLG00000019100, EPlOGLG00000039963, ORGLA03G0197100, ORGLA04G0240500, ORGLA01G0114700, ORGLA08G0117600, ORGLA05G0168000, EPlOGLG00000040220, EPlOGLG00000016124, ORGLA05G0210600, ORGLA04G0021000, ORGLA08G0149600, ORGLA05G0026700, EPlOGLG00000014741, ORGLA07G0192300, ORGLA07G0152600, EPlOGLG00000017724, ORGLA06G0281800, EPlOGLG00000000975, ORGLA01G0166200,
ORGLA09G0137900, ORGLA03G0019100, ORGLA01G0384900, EPlOGLG00000028399, ORGLA04G0076500, ORGLA06G0194400, ORGLA08G0223900, EPlOGLG00000020244, ORGLA09G0021600, ORGLA03G0255600, EPlOGLG00000040720, ORGLA05G0051300, ORGLA04G0203600, ORGLA02G0323600, ORGLA05G0096600, EPlOGLG00000013843, EPlOGLG00000020151, ORGLA03G0110300, ORGLA02G0099300, EPlOGLG00000021146, EPlOGLG00000035220, EPlOGLG00000027397, ORGLA01G0184100, ORGLA06G0185400, EPlOGLG00000020287,
ORGLA02G0224600, EPlOGLG00000018825, ORGLA02G0305300, ORGLA02G0061200, EPlOGLG00000032965, ORGLA11G0089700, EPlOGLG00000005172, EPlOGLG00000028832, EPlOGLG00000010133, ORGLA08G0041200, EPlOGLG00000029805, ORGLA05G0186200, ORGLA03G0278300, ORGLA04G0188500, EPlOGLG00000019658, EPlOGLG00000031394, EPlOGLG00000018568, ORGLA04G0138600, EPlOGLG00000021229, ORGLA09G0113300, EPlOGLG00000005368, EPlOGLG00000014365, EPlOGLG00000019253, ORGLA07G0245500, EPlOGLG00000002289,
EPlOGLG00000032213, ORGLA09G0087800, ORGLA03G0112500, EPlOGLG00000036694, EPlOGLG00000020879, ORGLA01G0061700, ORGLA06G0230200, ORGLA03G0308000, ORGLA03G0340300, ORGLA12G0123300, ORGLA01G0379100, EPlOGLG00000007946, ORGLA03G0335200, ORGLA11G0222400, ORGLA02G0252000, ORGLA06G0235500, ORGLA04G0246700, ORGLA05G0028700, EPlOGLG00000015572, EPlOGLG00000034558, EPlOGLG00000001574, ORGLA11G0095800, ORGLA03G0071400, ORGLA02G0165800, ORGLA09G0029700,
EPlOGLG00000004305, ORGLA08G0050500, ORGLA02G0029700, EPlOGLG00000023981, ORGLA07G0041000, ORGLA08G0158600, ORGLA05G0145500, EPlOGLG00000004126, EPlOGLG00000033137, ORGLA11G0052100, ORGLA03G0403800, ORGLA10G0144900, ORGLA11G0177100, EPlOGLG00000014816, ORGLA08G0182800, ORGLA07G0268100, ORGLA06G0048600, ORGLA03G0141200, ORGLA08G0179400, ORGLA01G0002300, ORGLA03G0120800, ORGLA01G0299200, ORGLA01G0144500, EPlOGLG00000039150, EPlOGLG00000017414,
EPlOGLG00000020969, ORGLA01G0232600, ORGLA12G0037500, EPlOGLG00000023926, EPlOGLG00000011375, ORGLA08G0015300, ORGLA03G0288800, EPlOGLG00000020033, ORGLA03G0049600, EPlOGLG00000002389, ORGLA07G0107900, ORGLA05G0029100, EPlOGLG00000011420, ORGLA05G0155400, ORGLA11G0198800, ORGLA01G0251200, ORGLA04G0025000, EPlOGLG00000021392, ORGLA02G0072400, ORGLA03G0007600, ORGLA08G0232300, EPlOGLG00000016944, ORGLA02G0332600, ORGLA11G0067600, ORGLA02G0067500,
ORGLA06G0196300, ORGLA01G0251100, ORGLA03G0051400, EPlOGLG00000037899, ORGLA07G0139900, ORGLA02G0098000, ORGLA12G0081700, ORGLA11G0087400, ORGLA08G0080500, ORGLA04G0121800, ORGLA06G0230900, ORGLA07G0250100, EPlOGLG00000006001, ORGLA08G0093700, ORGLA02G0274600, ORGLA12G0123600, EPlOGLG00000003119, ORGLA12G0009800, EPlOGLG00000021853, ORGLA01G0264500, ORGLA05G0214800, EPlOGLG00000019902, ORGLA02G0200900, EPlOGLG00000003105, EPlOGLG00000039337,
EPlOGLG00000025564, ORGLA02G0245400, ORGLA01G0161100, ORGLA08G0214700, EPlOGLG00000031329, ORGLA10G0160100, EPlOGLG00000011100, ORGLA01G0220300, ORGLA09G0072700, ORGLA10G0126200, ORGLA06G0146700, ORGLA03G0060500, ORGLA03G0348500, EPlOGLG00000032249, EPlOGLG00000031520, ORGLA03G0076500, ORGLA09G0115500, ORGLA01G0205700, ORGLA08G0082000, ORGLA09G0083100, EPlOGLG00000007022, ORGLA09G0114900, ORGLA08G0164900, EPlOGLG00000028613, ORGLA10G0081500,
EPlOGLG00000001958, EPlOGLG00000002159, ORGLA05G0170600, EPlOGLG00000024249, ORGLA05G0213500, ORGLA04G0099400, ORGLA11G0165400, EPlOGLG00000027394, ORGLA06G0166400, ORGLA08G0219300, EPlOGLG00000037451, EPlOGLG00000018443, ORGLA10G0057000, EPlOGLG00000018595, ORGLA12G0127900, ORGLA08G0202600, ORGLA11G0175600, ORGLA08G0236700, ORGLA03G0345000, ORGLA02G0295600, ORGLA06G0246500, ORGLA07G0108600, EPlOGLG00000000836, ORGLA07G0084200, EPlOGLG00000019859

Regulon: ORGLA05G0015200 targets
